Pathway: Glycosaminoglycan biosynthesis - heparan sulfate / heparin - Pieris rapae (cabbage white)
KEGG pathway prap00534
Organism: Pieris rapae (cabbage white) (Eukaryotes > Animals > Insects > Lepidoptera)
The steps and any description are KEGG's general ones. This genome's genes are matched to them by orthology.
Class: Metabolism > Glycan biosynthesis and metabolism

## Glycosaminoglycan biosynthesis, linkage tetrasaccharide (module M00057, complete in this genome)
(1) [Protein]-L-serine => (Xyl)1 (Ser)1. UDP-D-xylose + [Protein]-L-serine <=> UDP + G00154 (R05925, EC 2.4.2.26). Catalysed by protein xylosyltransferase: oxt (110992106).
(2) (Xyl)1 (Ser)1 => (Gal)1 (Xyl)1 (Ser)1. UDP-D-galactose + G00154 <=> UDP + G00155 (R05926, EC 2.4.1.133). Catalysed by xylosylprotein 4-beta-galactosyltransferase: 110991476.
(3) (Gal)1 (Xyl)1 (Ser)1 => (Gal)2 (Xyl)1 (Ser)1. UDP-D-galactose + G00155 <=> UDP + G00156 (R05927, EC 2.4.1.134). Catalysed by galactosylxylosylprotein 3-beta-galactosyltransferase: beta3GalTII (111001912).
(4) (Gal)2 (Xyl)1 (Ser)1 => (Gal)2 (GlcA)1 (Xyl)1 (Ser)1. UDP-D-glucuronate + G00156 <=> UDP + G00157 (R05928, EC 2.4.1.135). Catalysed by galactosylgalactosylxylosylprotein 3-beta-glucuronosyltransferase 3: GlcAT-I (110998321).

## Glycosaminoglycan biosynthesis, heparan sulfate backbone (module M00059, complete in this genome)
(1) (Gal)2 (GlcA)1 (Xyl)1 (Ser)1 => (Gal)2 (GlcA)1 (GlcNAc)1 (Xyl)1 (Ser)1. UDP-N-acetyl-D-glucosamine + G00157 <=> UDP + G00162 (R05930, EC 2.4.1.223). Catalysed by alpha-1,4-N-acetylglucosaminyltransferase EXTL3: botv (111000541).
(2) (Gal)2 (GlcA)1 (GlcNAc)1 (Xyl)1 (Ser)1 => (Gal)2 (GlcA)2 (GlcNAc)1 (Xyl)1 (Ser)1. UDP-D-glucuronate + G00162 <=> UDP + G00163 (R05935, EC 2.4.1.225). Catalysed by glucuronyl/N-acetylglucosaminyl transferase EXT1: ttv (111003256); glucuronyl/N-acetylglucosaminyl transferase EXT2: sotv (110993283).
(3) (Gal)2 (GlcA)2 (GlcNAc)1 (Xyl)1 (Ser)1 => (Gal)2 (GlcA)2 (GlcNAc)2 (Xyl)1 (Ser)1. UDP-N-acetyl-D-glucosamine + G00163 <=> UDP + G00164 (R05936, EC 2.4.1.224). Catalysed by alpha-1,4-N-acetylglucosaminyltransferase EXTL3: botv.

## Further reactions
* G00164 + UDP-D-glucuronate <=> G00165 + UDP (R10138, EC 2.4.1.225). Catalysed by glucuronyl/N-acetylglucosaminyl transferase EXT1: ttv; glucuronyl/N-acetylglucosaminyl transferase EXT2: sotv.
* G00165 + UDP-N-acetyl-D-glucosamine <=> G13062 + UDP (R10139, EC 2.4.1.224). Catalysed by glucuronyl/N-acetylglucosaminyl transferase EXT1: ttv; glucuronyl/N-acetylglucosaminyl transferase EXT2: sotv.

## Other genes on the map
* sfl (110997880): bifunctional heparan sulfate N-deacetylase/N-sulfotransferase [K02577; EC 3.5.1.-, 2.8.2.8]
* Hsepi (110999574): D-glucuronyl C5-epimerase B isoform X2 [K01793; EC 5.1.3.17]
* Hs2st (110992300): heparin sulfate O-sulfotransferase [K02513; EC 2.8.2.-]
* Hs6st (111001395): heparan-sulfate 6-O-sulfotransferase 2 [K02514; EC 2.8.2.-]
* Hs3st-B (110996735): heparan sulfate glucosamine 3-O-sulfotransferase 3A1 isoform X1 [K07809; EC 2.8.2.30]
* Hs3st-A (110991581): heparan sulfate glucosamine 3-O-sulfotransferase 5 [K08104; EC 2.8.2.23]

## Modules complete in this genome
* Glycosaminoglycan biosynthesis, linkage tetrasaccharide (M00057)
* Glycosaminoglycan biosynthesis, heparan sulfate backbone (M00059)
